A KEGG organism pathway
Organism: Plantactinospora sp. BB1 (Prokaryotes > Bacteria > Actinomycetota > Plantactinospora)
Projected from a reference pathway through KEGG orthologs, so not all of it need apply to this organism.

Reactions
  L-Selenocysteine => L-Alanine + Hydrogen selenide. L-Selenocysteine + Reduced acceptor <=> Hydrogen selenide + L-Alanine + Acceptor (R03599, EC 4.4.1.16). Catalysed by cysteine desulfurase / selenocysteine lyase: C6W10_33550.
  Hydrogen selenide => Selenophosphoric acid. ATP + Hydrogen selenide + H2O <=> AMP + Selenophosphoric acid + Orthophosphate (R03595, EC 2.7.9.3). Catalysed by selenide, water dikinase: selD (C6W10_00510).
  L-Seryl-tRNA(Sec) + Selenophosphoric acid => L-Selenocysteinyl-tRNA(Sec). L-Seryl-tRNA(Sec) + Selenophosphoric acid <=> L-Selenocysteinyl-tRNA(Sec) + Orthophosphate (R08219, EC 2.9.1.1). Catalysed by L-seryl-tRNA(Ser) seleniumtransferase: C6W10_00490.
  Selenate => Adenylyl selenate. ATP + Selenate <=> Diphosphate + Adenylyl selenate (R04929, EC 2.7.7.4). Catalysed by sulfate adenylyltransferase subunit 1: C6W10_09445; sulfate adenylyltransferase subunit 2: C6W10_09440; sulfate adenylyltransferase: cysC (C6W10_23870).
  Se-Methyl-L-selenocysteine => Methaneselenol. Se-Methyl-L-selenocysteine + H2O <=> Pyruvate + Ammonia + Methaneselenol (R09366, EC 4.4.1.1). Catalysed by cystathionine gamma-lyase: C6W10_13660.
  L-Selenocysteine => L-Selenocystathionine. O-Phosphorylhomoserine + L-Selenocysteine <=> L-Selenocystathionine + Orthophosphate (R04944, EC 2.5.1.48). Catalysed by cystathionine gamma-synthase: C6W10_23520.
  L-Selenocystathionine => Selenohomocysteine. L-Selenocystathionine + H2O <=> Selenohomocysteine + Ammonia + Pyruvate (R04941, EC 4.4.1.13). Catalysed by cysteine-S-conjugate beta-lyase: C6W10_31510.
  Selenohomocysteine => L-Selenomethionine. Selenohomocysteine + 5-Methyltetrahydropteroyltri-L-glutamate <=> L-Selenomethionine + Tetrahydropteroyltri-L-glutamate (R09365, EC 2.1.1.13). Catalysed by 5-methyltetrahydrofolate--homocysteine methyltransferase: C6W10_10235, metH (C6W10_18555).
  L-Selenomethionine => Methaneselenol. L-Selenomethionine + H2O <=> Methaneselenol + Ammonia + 2-Oxobutanoate (R04770, EC 4.4.1.1, 4.4.1.11). Catalysed by cystathionine gamma-lyase: C6W10_13660; methionine-gamma-lyase: C6W10_19770.
  L-Selenomethionine => Selenomethionyl-tRNA(Met). ATP + L-Selenomethionine + tRNA(Met) <=> AMP + Diphosphate + Selenomethionyl-tRNA(Met) (R04773, EC 6.1.1.10). Catalysed by methionyl-tRNA synthetase: C6W10_09300.
  L-Selenocysteine => L-Selenocystathionine. O-Succinyl-L-homoserine + L-Selenocysteine <=> L-Selenocystathionine + Succinate (R04946, EC 2.5.1.48). Catalysed by cystathionine gamma-synthase: C6W10_23520.
  Selenite => Hydrogen selenide. Hydrogen selenide + 3 NADP+ + 3 H2O <=> Selenite + 3 NADPH + 5 H+ (R03596, EC 1.8.1.9). Catalysed by thioredoxin reductase (NADPH): C6W10_03220, trxB (C6W10_30100).
  Methylselenic acid => Methaneselenol. 2 NADPH + 2 H+ + Methylselenic acid <=> 2 NADP+ + 2 H2O + Methaneselenol (R09372, EC 1.8.1.9). Catalysed by thioredoxin reductase (NADPH): C6W10_03220, trxB.

This pathway is Selenocompound metabolism - Plantactinospora sp. BB1.
KEGG pathway plat00450
Class: Metabolism > Metabolism of other amino acids
